A KEGG organism pathway
Organism: Halomicronema hongdechloris (Prokaryotes > Bacteria > Cyanobacteriota > Halomicronema)
Derived from the reference map by orthology, which does not show that the pathway is active here.
Only part of this genome's gene assignments is listed here.

## Reactions
  L-Tyrosine <=> 3-(4-Hydroxyphenyl)pyruvate. L-Tyrosine + 2-Oxoglutarate <=> 3-(4-Hydroxyphenyl)pyruvate + L-Glutamate (R00734, EC 2.6.1.1, 2.6.1.9). Catalysed by aspartate aminotransferase: XM38_047170; histidinol-phosphate aminotransferase: XM38_045240, hisC (XM38_045550).

Name of this pathway: Novobiocin biosynthesis - Halomicronema hongdechloris
KEGG pathway hhg00401
Class: Metabolism > Biosynthesis of other secondary metabolites
